A KEGG organism pathway
Organism: Podospora anserina (Eukaryotes > Fungi > Ascomycetes > Sordariomycetes)
Genes are placed on KEGG's reference pathway by orthology. The organism may not use every step.

## Reaction sequence 1
1. Phosphoenolpyruvate + D-Erythrose 4-phosphate => 2-Dehydro-3-deoxy-D-arabino-heptonate 7-phosphate. Phosphoenolpyruvate + D-Erythrose 4-phosphate + H2O <=> 2-Dehydro-3-deoxy-D-arabino-heptonate 7-phosphate + Orthophosphate (R01826, EC 2.5.1.54). Catalysed by 3-deoxy-7-phosphoheptulonate synthase: PODANSg2834, PODANSg5962, PODANSg09600.
2. 2-Dehydro-3-deoxy-D-arabino-heptonate 7-phosphate => 3-Dehydroquinate. 2-Dehydro-3-deoxy-D-arabino-heptonate 7-phosphate <=> 3-Dehydroquinate + Orthophosphate (R03083, EC 4.2.3.4). Catalysed by pentafunctional AROM polypeptide: PODANSg7061.
3. 3-Dehydroquinate <=> 3-Dehydroshikimate. 3-Dehydroquinate <=> 3-Dehydroshikimate + H2O (R03084, EC 4.2.1.10). Catalysed by 3-dehydroquinate dehydratase I: PODANSg8854; 3-dehydroquinate dehydratase II: PODANSg2395; pentafunctional AROM polypeptide: PODANSg7061.
4. 3-Dehydroshikimate <=> Shikimate. Shikimate + NADP+ <=> 3-Dehydroshikimate + NADPH + H+ (R02413, EC 1.1.1.25). Catalysed by pentafunctional AROM polypeptide: PODANSg7061.
5. Shikimate => Shikimate 3-phosphate. ATP + Shikimate <=> ADP + Shikimate 3-phosphate (R02412, EC 2.7.1.71). Catalysed by pentafunctional AROM polypeptide: PODANSg7061.
6. Shikimate 3-phosphate <=> 5-O-(1-Carboxyvinyl)-3-phosphoshikimate. Phosphoenolpyruvate + Shikimate 3-phosphate <=> Orthophosphate + 5-O-(1-Carboxyvinyl)-3-phosphoshikimate (R03460, EC 2.5.1.19). Catalysed by pentafunctional AROM polypeptide: PODANSg7061.
7. 5-O-(1-Carboxyvinyl)-3-phosphoshikimate => Chorismate. 5-O-(1-Carboxyvinyl)-3-phosphoshikimate <=> Chorismate + Orthophosphate (R01714, EC 4.2.3.5). Catalysed by chorismate synthase: PODANSg6824.

## Reaction sequence 2
1. Chorismate => Anthranilate. Chorismate + Ammonia <=> Anthranilate + Pyruvate + H2O (R00985, EC 4.1.3.27). Catalysed by anthranilate synthase component I: PODANSg827; anthranilate synthase / indole-3-glycerol phosphate synthase / phosphoribosylanthranilate isomerase: PODANSg5494. Alternatively: Chorismate + L-Glutamine <=> Anthranilate + Pyruvate + L-Glutamate (R00986, EC 4.1.3.27). Catalysed by anthranilate synthase component I: PODANSg827; anthranilate synthase / indole-3-glycerol phosphate synthase / phosphoribosylanthranilate isomerase: PODANSg5494.
2. Anthranilate <=> N-(5-Phospho-D-ribosyl)anthranilate. N-(5-Phospho-D-ribosyl)anthranilate + Diphosphate <=> Anthranilate + 5-Phospho-alpha-D-ribose 1-diphosphate (R01073, EC 2.4.2.18). Catalysed by anthranilate phosphoribosyltransferase: PODANSg7456.
3. N-(5-Phospho-D-ribosyl)anthranilate <=> 1-(2-Carboxyphenylamino)-1-deoxy-D-ribulose 5-phosphate (R03509, EC 5.3.1.24). Catalysed by anthranilate synthase / indole-3-glycerol phosphate synthase / phosphoribosylanthranilate isomerase: PODANSg5494.
4. 1-(2-Carboxyphenylamino)-1-deoxy-D-ribulose 5-phosphate <=> Indoleglycerol phosphate. 1-(2-Carboxyphenylamino)-1-deoxy-D-ribulose 5-phosphate <=> Indoleglycerol phosphate + CO2 + H2O (R03508, EC 4.1.1.48). Catalysed by anthranilate synthase / indole-3-glycerol phosphate synthase / phosphoribosylanthranilate isomerase: PODANSg5494.
5. Indoleglycerol phosphate <=> L-Tryptophan. L-Serine + Indoleglycerol phosphate <=> L-Tryptophan + D-Glyceraldehyde 3-phosphate + H2O (R02722, EC 4.2.1.20). Catalysed by tryptophan synthase: PODANSg509.

## Reaction sequence 3
1. Chorismate <=> Prephenate (R01715, EC 5.4.99.5). Catalysed by chorismate mutase: PODANSg7363.
2. Prephenate <=> 3-(4-Hydroxyphenyl)pyruvate. Prephenate + NADP+ <=> 3-(4-Hydroxyphenyl)pyruvate + CO2 + NADPH + H+ (R01730, EC 1.3.1.13). Catalysed by prephenate dehydrogenase (NADP+): PODANSg5004.
3. 3-(4-Hydroxyphenyl)pyruvate <=> L-Tyrosine. L-Tyrosine + 2-Oxoglutarate <=> 3-(4-Hydroxyphenyl)pyruvate + L-Glutamate (R00734, EC 2.6.1.1, 2.6.1.5, 2.6.1.57, 2.6.1.9). Catalysed by histidinol-phosphate aminotransferase: PODANSg3610; aromatic amino acid aminotransferase I / 2-aminoadipate transaminase: PODANSg5646; aspartate aminotransferase, cytoplasmic: PODANSg463; aspartate aminotransferase, mitochondrial: PODANSg513.

## Further reactions
  Phenylpyruvate <=> L-Phenylalanine. L-Phenylalanine + 2-Oxoglutarate <=> Phenylpyruvate + L-Glutamate (R00694, EC 2.6.1.1, 2.6.1.5, 2.6.1.57, 2.6.1.9). Catalysed by histidinol-phosphate aminotransferase: PODANSg3610; aromatic amino acid aminotransferase I / 2-aminoadipate transaminase: PODANSg5646; aspartate aminotransferase, cytoplasmic: PODANSg463; aspartate aminotransferase, mitochondrial: PODANSg513.
  3-Dehydroshikimate => 3,4-Dihydroxybenzoate. 3-Dehydroshikimate <=> 3,4-Dihydroxybenzoate + H2O (R01627, EC 4.2.1.118). Catalysed by 3-dehydroshikimate dehydratase: PODANSg2394.
  Quinate <=> 3-Dehydroquinate. Quinate + NAD+ <=> 3-Dehydroquinate + NADH + H+ (R01872, EC 1.1.1.24). Catalysed by quinate dehydrogenase: PODANSg2393.

The pathway described above: Phenylalanine, tyrosine and tryptophan biosynthesis - Podospora anserina
KEGG pathway pan00400
Class: Metabolism > Amino acid metabolism

## Modules complete in this genome
  Shikimate pathway, phosphoenolpyruvate + erythrose-4P => chorismate (M00022)
  Tryptophan biosynthesis, chorismate => tryptophan (M00023)
  Tyrosine biosynthesis, chorismate => HPP => tyrosine (M00025)
